GMP biosynthesis in Nocardioides immobilis

Class: Purine metabolism. Proteins placed by automatic annotation (unreviewed entries).

Sub-pathway: GMP from XMP (L-Gln route)
Step 1 of 1: GMP synthase (glutamine-hydrolyzing) (EC 6.3.5.2). Genes: guaA (D0Z08_03395, A0A417Y8Y7)
  XMP + L-glutamine + ATP + H2O = GMP + L-glutamate + AMP + diphosphate + 2 H(+) [RHEA:11680]
